Coenzyme F420 biosynthesis in Thermococcus piezophilus

Class: Cofactor biosynthesis. Proteins placed by automatic annotation (unreviewed entries).

Other members. Genes: A7C91_04575 (A0A172WGN4)
